# Novobiocin biosynthesis - Natrinema longum
KEGG pathway hlo00401
Organism: Natrinema longum (Prokaryotes > Archaea > Methanobacteriota > Natrinema)
Projected from a reference pathway through KEGG orthologs, so not all of it need apply to this organism.
Class: Metabolism > Biosynthesis of other secondary metabolites

Reactions
  L-Tyrosine <=> 3-(4-Hydroxyphenyl)pyruvate. L-Tyrosine + 2-Oxoglutarate <=> 3-(4-Hydroxyphenyl)pyruvate + L-Glutamate (R00734, EC 2.6.1.1, 2.6.1.9). Catalysed by aspartate aminotransferase: J0X27_01190, J0X27_03505; histidinol-phosphate aminotransferase: J0X27_01600.
  Prephenate => 3-(4-Hydroxyphenyl)pyruvate. Prephenate + NAD+ <=> 3-(4-Hydroxyphenyl)pyruvate + CO2 + NADH + H+ (R01728, EC 1.3.1.12). Catalysed by prephenate dehydrogenase: J0X27_03240.
